One subsystem of EMBL GEMs Sphingobium czechense LL01, a genome-scale metabolic model of Sphingobium czechense LL01: 5 reactions and 4 genes.
The model file names no subsystems; reactions are grouped by the subsystem or pathway that their identifiers have in BiGG, VMH, KEGG or MetaCyc, so a group may be only a fragment of its pathway.

1. Dihydroxy acid dehydratase  2 3 dihydroxy 3 methylpentanoate
   (R)-2,3-Dihydroxy-3-methylpentanoate → H2O + R 2 Oxo 3 methylpentanoate  (cytosol)
   Genes: WP_066605615.1

2. Isoleucine dehydrogenase, EC 1.4.1.20, 1.4.1.9
   H2O + L-Isoleucine + NAD+ ⇌ H+ + NADH + Ammonium + R 2 Oxo 3 methylpentanoate  (cytosol)

3. Histidinol phosphate transaminase, EC 2.6.1.9
   L-Glutamate + 3-(Imidazol-4-yl)-2-oxopropyl phosphate → 2-Oxoglutarate + H+ + L-Histidinol phosphate  (cytosol)
   Genes: WP_066599171.1

4. Ornithine carbamoyltransferase, EC 2.1.3.3
   Carbamoyl phosphate + L Ornithine ⇌ L-Citrulline + H+ + Phosphate  (cytosol)
   Genes: WP_066600061.1

5. Phosphoribosyl AMP cyclohydrolase, EC 3.5.4.19
   H+ + H2O + 1-(5-Phosphoribosyl)-AMP → 1-(5-Phosphoribosyl)-5-[(5-phosphoribosylamino)methylideneamino]imidazole-4-carboxamide  (cytosol)
   Genes: WP_066605429.1

Genes: WP_066605615.1, WP_066599171.1, WP_066600061.1, WP_066605429.1

Subsystem: Amino acids and related molecules